A KEGG organism pathway
Organism: Amycolatopsis coloradensis (Prokaryotes > Bacteria > Actinomycetota > Amycolatopsis)
The steps and any description are KEGG's general ones. This genome's genes are matched to them by orthology.
Only part of this genome's gene assignments is listed here.

Genes:
  LCL61_29220: alkaline phosphatase family protein [K01114; EC 3.1.4.3]
  LCL61_31850: phospholipase C, phosphocholine-specific [K01114; EC 3.1.4.3]
  LCL61_16945: 3-deoxy-7-phosphoheptulonate synthase class II [K01626; EC 2.5.1.54]
  LCL61_01480: acyl-CoA synthetase [K01897; EC 6.2.1.3]
  LCL61_39810: AMP-binding protein [K01897; EC 6.2.1.3]
  LCL61_19815: branched-chain amino acid ABC transporter permease [K01998]
  LCL61_26755: ABC transporter substrate-binding protein [K01999]
  LCL61_19120: dipeptide/oligopeptide/nickel ABC transporter permease/ATP-binding protein [K02031]
  secA (LCL61_13620): preprotein translocase subunit SecA [K03070; EC 7.4.2.8]
  secA2 (LCL61_38730): preprotein translocase subunit SecA [K03070; EC 7.4.2.8]
  secE (LCL61_41630): preprotein translocase subunit SecE [K03073]
  secG (LCL61_31400): preprotein translocase subunit SecG [K03075]
  ffh (LCL61_14695): signal recognition particle subunit SRP54 [K03106; EC 3.6.5.4]
  ftsY (LCL61_14445): fused signal recognition particle receptor [K03110]
  yajC (LCL61_22175): preprotein translocase subunit YajC [K03210]
  yidC (LCL61_07085): YidC/Oxa1 family membrane protein insertase [K03217]
  secD (LCL61_04220): SecD/SecF fusion protein [K12257]
  LCL61_12785: ABC transporter permease [K15582]

The pathway described above: Quorum sensing - Amycolatopsis coloradensis
KEGG pathway acor02024
Class: Cellular Processes > Cellular community - prokaryotes
